Organism: Lonicera japonica
Source: MapMan bin assignment (PLAZA 5.0)

Sulfate (9):
Lj2C267T7, Lj6C648T3, Lj8C584G0, Lj4A26T46, Lj2C629T12, Lj6A648T25, Lj4A163T71, Lj1A1232T92, Lj6A647T15

Sulfite detoxification (1):
Lj7A608G42

MapMan bin: Nutrient uptake > sulfur assimilation
Identifier: 25.2
Parent bin: Nutrient uptake
Child terms with annotated genes: Nutrient uptake > sulfur assimilation > sulfate assimilation (9); Nutrient uptake > sulfur assimilation > sulfite detoxification (1)
